# Hedgehog signaling pathway - fly - Pogonomyrmex barbatus (red harvester ant)
KEGG pathway pbar04341
Organism: Pogonomyrmex barbatus (red harvester ant) (Eukaryotes > Animals > Insects > Hymenoptera)
Derived from the reference map by orthology, which does not show that the pathway is active here.
Class: Environmental Information Processing > Signal transduction

## Interactions and regulation (reference wiring, genes placed by orthology)
- ptc inhibits smo.
- hh binds 105431020 [BOI].
- hh activates ptc by binding.
- 105431020 [BOI] binds ptc.
- Su(fu) binds ci.
- cos binds ci, fu, Pka-C1, gish/105432453 [CSNK1A]/105428732 [CSNK1E] and 105429295 [GSK3B].
- 105429295 [GSK3B] activates ci by phosphorylation.
- gish/105432453 [CSNK1A]/105428732 [CSNK1E] activates ci by phosphorylation.
- Pka-C1 activates ci by phosphorylation.
- Smurf activates ptc.
- fu inhibits Su(fu).
- fu activates cos and ci by phosphorylation.
- Su(fu) inhibits ci.
- cos binds smo.
- gish/105432453 [CSNK1A]/105428732 [CSNK1E] activates smo by phosphorylation.
- Pka-C1 activates smo by phosphorylation.
- Gprk2 activates smo by phosphorylation.
- The complex of slmb + Cul1 + SkpA + Roc1a ubiquitinates ci.
- ci represses expression of rdx, ptc, 105427703 [BMP4] and 105427782 [EN]/105427783 [EN].
- The complex of Cul3 + rdx ubiquitinates ci.
- ci induces expression of rdx, ptc, 105427703 [BMP4] and 105427782 [EN]/105427783 [EN].

## Genes
- ptc (105425643): protein patched [K06225]
- smo (105425540): LOW QUALITY PROTEIN: protein smoothened [K06226]
- cos (105429874): LOW QUALITY PROTEIN: kinesin-like protein costa [K06227]
- fu (105423706): serine/threonine-protein kinase fused isoform X1 [K06228; EC 2.7.11.1]
- Pka-C1 (105430845): cAMP-dependent protein kinase catalytic subunit [K04345; EC 2.7.11.11]
- 105432453: casein kinase I isoform alpha isoform X1 [K08957; EC 2.7.11.1]
- gish (105433038): casein kinase I isoform gamma-3 isoform X1 [K08958; EC 2.7.11.1]
- 105428732: casein kinase I isoform delta-A-like [K08960; EC 2.7.11.1]
- 105429295: LOW QUALITY PROTEIN: glycogen synthase kinase-3 beta [K03083; EC 2.7.11.26]
- ci (105425376): transcriptional activator cubitus interruptus [K16799]
- Su(fu) (105425165): suppressor of fused homolog [K06229]
- slmb (105432375): beta-TrCP isoform X1 [K03362]
- Cul1 (105429209): LOW QUALITY PROTEIN: cullin-1 [K03347]
- SkpA (105427532): S-phase kinase-associated protein 1 [K03094]
- Roc1a (105432274): RING-box protein 1A [K03868; EC 2.3.2.32]
- rdx (105433581): protein roadkill isoform X1 [K10523]
- 105427703: protein decapentaplegic [K04662]
- 105427782: LOW QUALITY PROTEIN: segmentation polarity homeobox protein engrailed-like [K09319]
- 105427783: segmentation polarity homeobox protein engrailed-like isoform X1 [K09319]
- hh (105422637): LOW QUALITY PROTEIN: sonic hedgehog protein [K06224]
- rasp (105429996): LOW QUALITY PROTEIN: protein-cysteine N-palmitoyltransferase Rasp [K24678; EC 2.3.1.-]
- 105425663: protein dispatched [K24680]
- 105431020: interference hedgehog-like isoform X1 [K20245]
- Smurf (105430902): E3 ubiquitin-protein ligase SMURF2 isoform X1 [K04678; EC 2.3.2.26]
- Gprk2 (105433159): LOW QUALITY PROTEIN: G protein-coupled receptor kinase 5 [K08291; EC 2.7.11.16]
- Cul3 (105427853): cullin-3-A [K03869]
